# Traes_6AS_70AD4B0D5 targets (part 3 of 5)

Organism: Triticum aestivum
Source: PlantRegMap

Genes with the motif in their promoter, continued:
Traes_5AL_F257AB413, Traes_1BS_D4CB5F655, Traes_5BL_279E544A7, TRAES3BF101400010CFD_g, Traes_1BL_47166AEFC2, TRAES3BF099600200CFD_g, Traes_6AS_5004EC1AA, Traes_2BL_7514768BD, Traes_2AL_360F39CDF, Traes_2DL_971BE4344, EPlTAEG00000001212, Traes_2AS_6DEE8FF80, Traes_4DL_623532BDA, Traes_4BS_ECDA94252, Traes_2BS_2A814F38D, Traes_5DL_F00582A78, EPlTAEG00000007700, Traes_7DL_872BF43C7, Traes_5DL_84D258564, Traes_3AL_463EC3BEB, Traes_2BS_642456434, Traes_5DS_6A465CAC0, Traes_1DS_933A067FA, Traes_5BS_BC15EF87A, Traes_1AL_F531B8796,
Traes_5DL_6E1D3C7CD, Traes_3AS_9594B1341, EPlTAEG00000003303, Traes_6DL_5C3AFBA85, Traes_3B_987C3D183, Traes_1DL_3DE7327BB, Traes_2DL_4EDF47778, Traes_5DL_E732F76EA, Traes_2DL_0BFAAD13F, Traes_2DL_BD0DB2194, TRAES3BF089600020CFD_g, Traes_2BS_EA496C165, Traes_5BL_6B03EF1AC, Traes_5BL_63DA0055E, Traes_6AL_BA0836E9E, Traes_3DL_EB2081A3C, Traes_5AS_5320E59A6, Traes_7DS_55329FEC2, Traes_7AS_76E1DE4DB, Traes_5BL_47A1890B3, TRAES3BF171700210CFD_g, TRAES3BF117800040CFD_g, Traes_2AS_A2925CA36, Traes_2BL_AE15E0609, Traes_2AL_D6A978561,
Traes_1AS_FA1341630, Traes_4DL_765052C7F, Traes_6DS_93F72DE87, Traes_6AL_4000C7B98, Traes_7AS_A7B291F8B, Traes_1DL_CD4ED4495, Traes_5BL_EF4C578F2, Traes_5AL_B4AA0E113, Traes_2DL_B6FF3EF10, Traes_7BL_03672735D, Traes_2BL_F3C5FC9B0, Traes_1BS_E27E48248, Traes_7DL_56937694B, Traes_6DL_4F7ACC01F, Traes_6DL_BB827D6A4, Traes_2DL_72ABD4CBD, Traes_1BL_4A6ADF82F, Traes_5AL_DAA870D9F, Traes_4AL_EA905FE70, Traes_4DL_F3005516A, Traes_6BL_138BFF42C, Traes_1AL_8D58E2A6A, Traes_6DL_D4F07976C, Traes_2DL_0A586B8EB, Traes_5BL_33ADEE93A1,
EPlTAEG00000005486, Traes_5BL_282590D7D, Traes_2AS_362BBDD74, Traes_4AS_DD5072A70, Traes_7DL_21D10B154, Traes_4DS_BB8CB1250, Traes_2AS_3358442BD, TRAES3BF030300020CFD_g, Traes_6DL_B658D43ED, Traes_6AS_3D002A9AF, Traes_2BS_D123E9F39, TRAES3BF078700030CFD_g, Traes_2AL_4776AC6B7, Traes_1BL_794E99FF5, Traes_5DL_C53F6D298, Traes_2BS_9E40381DC, Traes_4BS_C0031D503, EPlTAEG00000006583, Traes_2BL_657D93794, Traes_4DL_5640A8CC5, Traes_4AL_7B7DBF916, Traes_2BL_828C00027, Traes_3AS_48F6B68F2, Traes_7AL_2005D7E08, Traes_4AL_8ECAE34E1,
TRAES3BF037300010CFD_TG, TRAES3BF009700010CFD_g, Traes_5BS_F5CC380DC, Traes_3DL_9A4F03809, Traes_2DL_8FD45C252, Traes_6BL_DFC6BCABB, Traes_2AS_7D38CC007, Traes_3DL_0BC441A27, Traes_4AS_AA04F1754, Traes_6AS_C83DC6225, Traes_5BS_93C66175D, Traes_2AL_C8A429FEF, Traes_2BL_9D381711E, Traes_6DL_64EDA85A0, Traes_2DL_EDDB62AF2, TRAES3BF108200030CFD_g, EPlTAEG00000006344, Traes_2DL_516140201, Traes_6BL_D3FA5A946, Traes_1DL_2446C72D7, Traes_5BL_44EFC1BBD, Traes_2DL_A7033A42C, Traes_1BL_72EBC2838, Traes_6AL_CA5A7185C, Traes_1AL_D7BDD58BD,
Traes_4AS_910FE216D1, EPlTAEG00000005998, EPlTAEG00000008105, Traes_4AL_42EF20367, Traes_3AS_042018F90, Traes_4BL_282E515551, TRAES3BF118700040CFD_g, Traes_2DS_97EC0E281, Traes_1BL_ADAB22314, Traes_2DL_C8C414EF8, TRAES3BF267300010CFD_g, Traes_1DS_9477905DB, Traes_2DS_F9515B672, Traes_4DS_D2B684729, Traes_3DS_446ED3AC7, Traes_4DS_B1A4FC5AD, Traes_6AS_5320E59A6, Traes_4AL_C5D0CF406, TRAES3BF045500320CFD_g, EPlTAEG00000000039, Traes_4BS_07B8E6301, Traes_2BS_62A407EAB, Traes_2DL_89552AB7D, Traes_2BS_C8BF7ABEB, TRAES3BF024300310CFD_g,
Traes_6DS_D4CBB3A0E, Traes_7DS_1E2E23708, Traes_4BL_CBEA6FC34, Traes_5AL_5BA099154, Traes_2DL_8F186E758, Traes_7DL_EA4F29AD8, Traes_1BL_60FBF3020, Traes_1DS_0435E9A1F, Traes_2DL_330051E531, Traes_6AL_31CD627F7, TRAES3BF008200010CFD_g, Traes_3AS_464001B0A, Traes_5AL_B97559817, Traes_4AL_9EB4AC391, EPlTAEG00000006410, Traes_4DL_8F0255401, Traes_7BS_95DEE5C9D, Traes_6BL_34A56783B, Traes_3AL_8F194B409, Traes_5DL_6354EC7C6, TRAES3BF060100060CFD_g, Traes_6BL_8AD551316, Traes_2DS_22A335A25, TRAES3BF154600010CFD_TG, Traes_5BL_C7974D49F,
TRAES3BF082600110CFD_g, Traes_2DS_A9BB95167, Traes_3AL_61A197D7D, Traes_2BS_221659629, Traes_4AL_24F8F34EE, Traes_7DS_48BB0D9A0, Traes_4AL_BA23E98CB, Traes_7BL_A53C6F976, Traes_3DS_A49C7987F, Traes_7BS_C7D284CC1, Traes_5BL_0D76D563F, TRAES3BF274400020CFD_g, Traes_2BS_DD94DCFB7, EPlTAEG00000007073, Traes_2DL_094D973A4, Traes_2AS_F129F751C, Traes_1AL_2D4B01C64, Traes_5BS_F64CD6874, Traes_6DL_C37F8901F, Traes_1AS_22F711B88, Traes_4AL_9D2A14522, Traes_6DS_AB999987D, Traes_2BL_5077744A5, Traes_5DL_860C76CCE, Traes_4DS_2A1467740,
Traes_2BS_E89B83A0B, TRAES3BF048800080CFD_g, Traes_5DL_834E4B05E, Traes_1BL_B5933C412, Traes_5AS_16EE90EB4, Traes_2BL_309ED7C81, Traes_1AL_ED40F32FA, TRAES3BF002000010CFD_g, Traes_5BL_B58B3CA87, Traes_1AL_40C748618, Traes_2BS_B0C8595DF, Traes_6AL_05D49B5F3, EPlTAEG00000010029, EPlTAEG00000001808, Traes_4AL_5CF691625, Traes_5DL_8F6275F60, Traes_4BS_1A326AD19, Traes_5DL_95900F5DB, Traes_2DL_E459548B51, Traes_2BS_7190FAD1A, Traes_5DL_2EF1B221F, Traes_7AS_42927FF78, Traes_1AL_504484416, EPlTAEG00000006996, Traes_2BS_B711409FC,
Traes_6DS_C82936CD0, Traes_2DL_5E5C17B07, TRAES3BF116200100CFD_g, Traes_2BS_8D96387E7, Traes_3DL_BAE1F9741, Traes_3B_B03DDA24B, Traes_1DS_D11C94C4A, Traes_4AL_1BE5CF8F5, Traes_4DL_D99BFA171, Traes_1DS_E08A804F7, Traes_5BL_990D22FED1, Traes_3DL_19D825ED6, Traes_3AS_E92E6FA1E, Traes_4AS_4EB37F546, Traes_2DL_B6C2E4A95, Traes_4AL_18696DF2E, Traes_6AL_11DF4BDD7, EPlTAEG00000007001, Traes_5DL_ED6DA899B1, Traes_4AS_553C18F16, Traes_1BL_F5A1AAC16, Traes_7AS_25F9FEF52, Traes_7DL_5D114AED4, Traes_4DS_956E7A26B, Traes_5DL_7DFD41129,
Traes_6AL_38D4CA514, Traes_4BS_A5C6B38FC, Traes_6DL_293DFE0EE, Traes_3AL_C701AFDFC, EPlTAEG00000005011, Traes_7BL_521AFBB2D, Traes_1AL_AF2D564DD, EPlTAEG00000006963, Traes_4AS_05DF3EE38, Traes_2DS_1FE52E2EE, Traes_6AS_E9520980A, Traes_5DL_25A5AE186, Traes_3DL_33FB613EE, Traes_6AL_3584D7C8A, Traes_7AS_0689E792C, Traes_2AS_6C89A3064, Traes_6BS_02D0630AD, Traes_4AS_0277C0FF7, Traes_3AS_4700D89FC, Traes_2BS_4B3B4FE8F, Traes_4DS_97FCC25A6, Traes_7DS_BB4F41101, Traes_5BL_6AFB71861, TRAES3BF223600010CFD_g, Traes_1DS_553838359,
Traes_4BS_5222C50FC, Traes_7DS_83944CC35, Traes_4AL_B97ABBF12, Traes_5AL_9789C9D42, Traes_1DL_7D13B1147, Traes_2DL_D81E9781B, Traes_2AL_0E1A207DC, Traes_1BL_9E0ACDF95, TRAES3BF038300080CFD_g, Traes_7DL_EB4F0749E, Traes_5DS_7EA171D66, Traes_1BL_EC125997C, Traes_1AS_DDFAE22D6, Traes_2BS_82E35A769, Traes_6DL_AC45C7E28, Traes_1DS_5C7C282F6, Traes_2BL_C3A63C72F1, Traes_6BS_4D03398A8, Traes_7AL_8AE463992, EPlTAEG00000004416, EPlTAEG00000000238, Traes_5BL_90FA336C8, Traes_5DL_7735B6C19, Traes_6BS_132045B86, Traes_7AL_61D317A85,
Traes_1AL_5B1987290, Traes_6DS_C59B6322F, Traes_5DS_248A474A1, EPlTAEG00000001566, Traes_3DL_9021F9E75, Traes_4DL_8903CD702, Traes_4AL_9E250501B, Traes_7AL_4A518CDE1, Traes_2BS_458576573, EPlTAEG00000001208, TRAES3BF096800020CFD_g, Traes_1BS_8A9B3CE82, Traes_4BS_0F228DCB1, Traes_3DL_9303701F0, Traes_3AL_92497D630, TRAES3BF270500120CFD_g, Traes_1AS_2DF4F30CB, Traes_3DL_DF44499A61, Traes_2DS_1FBA5F748, EPlTAEG00000004607, Traes_1BS_C49F67691, Traes_6BL_B2DD35784, Traes_1AS_7D341FEF9, Traes_4BS_06EE678FF, Traes_1BL_9B3C88F90,
Traes_2DS_3D30B1225, Traes_6AL_3EE9C21D1, Traes_4AS_A4405219A, Traes_1AS_A526CA5C2, Traes_7AL_A553CD714, Traes_4AS_E6967DAA8, Traes_2DS_C33CA6988, Traes_4DL_4F32E7029, EPlTAEG00000000774, Traes_3AL_03EB2E1F0, TRAES3BF099600150CFD_g, Traes_1BS_525B54EEB, Traes_5AL_3A0B8AD07, Traes_2BS_6402A1C57, Traes_7AL_4DAAB4C8D, Traes_7DL_9423AB6A4, Traes_7DL_2632434D91, Traes_3AL_E771E6430, Traes_6AL_8742D750F, TRAES3BF035200060CFD_g, Traes_7DL_4593F74EF, Traes_4AS_198CA1E95, EPlTAEG00000000263, Traes_1DL_281C17822, TRAES3BF020200060CFD_g,
Traes_5BL_A9E0E0564, Traes_4BL_5D70209D9, Traes_2DS_1BE65F97A, Traes_5AL_F81165918, Traes_1AL_C5D62B4CF, Traes_1BL_E0A8D41F4, Traes_4BS_E8B53F73C, Traes_1DS_35427E6A9, EPlTAEG00000009688, EPlTAEG00000005792, Traes_3AL_C3A46A4FB, Traes_1AS_B16A9D49C, Traes_5BL_8CB7AC704, Traes_5BL_FB4EDEA83, Traes_4DL_EDE04BD04, Traes_2DL_EE47AFA8C, Traes_2DL_EA93B788F, EPlTAEG00000003333, Traes_7BS_BA93A05F0, Traes_3DS_92497D630, Traes_6BS_6E43FD28C, Traes_2BS_101E8FAC1, Traes_2BS_FE7DF33CC, EPlTAEG00000010047, Traes_4DL_B5D7CA7FA,
TRAES3BF061200040CFD_g, Traes_2BS_ED73CFB1A, Traes_1AS_4D57C0641, Traes_2DS_0FA33AD8B, Traes_1AL_A33272A161, Traes_7BL_188D34D63, Traes_2DL_0117C4ECA, Traes_7BL_5320E59A6, Traes_5BL_DA36E44C41, Traes_5DL_B6AA2E24E, Traes_2BS_43D9860BB, Traes_2BL_1528EA10B, EPlTAEG00000003691, Traes_2AS_634D41812, Traes_6AL_267621C7A, Traes_1AL_63A09CA16, Traes_2DL_61B54B8C5, Traes_1AL_A33272A16, Traes_2DL_DF4808027, Traes_5DS_D1BE8115F, Traes_6DL_4C8B9B569, TRAES3BF074900010CFD_g, Traes_1BL_206DD5100, Traes_2AL_211C351AF, Traes_3DL_263EFE53A,
Traes_7AL_768B69949, Traes_4DS_6D718ECA2, Traes_2DL_478754193, Traes_2BL_E3FB7B29B, Traes_7BS_A2B219440, Traes_2BL_DF9C64D98, Traes_2BL_0AB12C0A8, Traes_4DL_AB5EF835D, TRAES3BF007300070CFD_TG, Traes_7BL_3FD446C53, Traes_3B_5B523DBB3, Traes_2AL_4D695A3B3, Traes_3AL_9393861EC, Traes_3AL_86662F669, Traes_2BL_A94143EB8, Traes_6BS_245EB8038, Traes_2DS_651F3DCBE, Traes_5BL_264CF5D38, Traes_1BL_117662398, Traes_2BL_1579D2408, Traes_6AS_709C99BD1, Traes_6AS_EF42429FE, EPlTAEG00000004670, Traes_2AL_6069CDC14, Traes_3AL_99FBD0DCA,
Traes_7DL_D4F07976C2, Traes_1BL_B15E6DF461, Traes_7AL_A526CA5C2, Traes_5DS_9B9365AF7, Traes_5BL_2BF4E1C70, Traes_1AL_B64E75138, Traes_2AS_F2967D6F7, Traes_3AS_08AB35FDC, Traes_6DL_9B4BD06C9, Traes_2AL_5871E2F85, Traes_5DL_E371644BC, Traes_1BS_03C331F79, TRAES3BF036000040CFD_g, Traes_6DL_40EA00540, EPlTAEG00000004130, TRAES3BF038300170CFD_g, Traes_6AL_FC8D64250, TRAES3BF074400060CFD_g, EPlTAEG00000009745, Traes_2DS_5E0483E62, Traes_6AL_ADFD5D2E3, Traes_5DS_190862EDE, Traes_1BL_531A97EB0, Traes_4DL_FF875392B, Traes_4DS_BF6C24FB1,
Traes_2AS_5BE6FB939, TRAES3BF174000010CFD_g, Traes_3AL_DBF41D9A9, Traes_2DL_588A0ADC9, Traes_6AL_86D5CB0E6, Traes_6AL_0E7FCC158, Traes_6DL_6AA267E0C, Traes_1AL_DF44499A6, Traes_2BL_3221ACD9F, TRAES3BF040600050CFD_g, EPlTAEG00000005134, Traes_6DS_5FFD0255F, Traes_2AS_D7F13D5C9, Traes_2DS_B0068A919, Traes_2DL_10B2965EF, Traes_2BL_87F42D895, Traes_2BS_2C02AF687, Traes_1DS_D4F07976C, Traes_1BS_B9BB96F8A, TRAES3BF155600030CFD_TG, Traes_5DL_16454EBF2, Traes_1BS_45DF41500, EPlTAEG00000006370, Traes_4AL_AFCE21C65, Traes_7DL_E7A739DCE,
Traes_1BL_D17D2642E1, Traes_5BL_4B68B4F48, Traes_1BL_FCC5BBD94, Traes_4AL_49C03FD69, Traes_2AS_7D38CC0071, Traes_7DL_037F2A4F4, Traes_2AS_3494A0C6E, Traes_4BS_B7B7EFF37, TRAES3BF064300050CFD_g, EPlTAEG00000005020, Traes_2BL_49C00B058, Traes_5BL_4D1B3BAE9, TRAES3BF082100120CFD_g, Traes_1BS_92497D630, EPlTAEG00000010186, EPlTAEG00000002894, Traes_2BS_5B4DC015B, EPlTAEG00000007087, Traes_7DL_285701187, Traes_5BL_006F53E01, Traes_5DL_354B64946, Traes_4AL_B17B1C204, Traes_5DS_F19FD75E5, Traes_5BL_53780FADE, Traes_3AL_FCAB1100B,
EPlTAEG00000006547, Traes_2DS_3AC11B9D8, Traes_2BL_A11163BB8, Traes_5DS_4B3B4FE8F, Traes_4DS_D5B5996CF, Traes_2DL_9515E6EE8, Traes_6BS_F3C47A94B, Traes_4AL_C7D284CC1, EPlTAEG00000008548, Traes_1BL_3F5FF1330, Traes_2DL_81B173B33, Traes_5DL_1299E23A4, Traes_4AL_CDBA6A025, Traes_1AS_60E39D0AE, Traes_5BL_6B13EABF1, Traes_2DS_544CCBC35, Traes_2BL_A424DBD73, Traes_2DS_47C677592, Traes_2AS_33A368576, TRAES3BF026500180CFD_g, Traes_1BL_7DF4DFB16, Traes_7AL_CC9133EAE, Traes_1BL_B15E6DF46, Traes_4BS_097C26EB0, Traes_1DS_8445E6CD6,
TRAES3BF099800010CFD_NCG, TRAES3BF087400010CFD_g, Traes_7AL_226028C17, Traes_2BL_8B2407FC5, Traes_5DL_DF0548DA8, Traes_7BL_AF7AE4AB3, EPlTAEG00000010072, Traes_6DL_D12A6B069, Traes_6AS_7DFA8A09B, EPlTAEG00000000770, Traes_4AL_AB3C62E5A, Traes_6AS_47F4AF32D, Traes_5BL_43D9860BB, Traes_6BS_9FCF7547E, TRAES3BF096700060CFD_g, TRAES3BF052600010CFD_g, Traes_6AS_2149ED3062, Traes_4AS_620D02FAE, Traes_2BS_116F28AFE, Traes_4AS_94D7A563D, EPlTAEG00000006155, Traes_2AL_DCC5088C4, Traes_2BL_C594B831F, Traes_7DS_531E8B042, EPlTAEG00000007200,
Traes_4BL_B9176B97C, Traes_4BL_E567A3F8A, Traes_2DL_2FC93A5E5, Traes_1AL_EAF0E6031, Traes_2DL_F8610D3BF, Traes_1BL_68E4D6F70, Traes_3AS_C33115D5C1, Traes_7DL_3E33C1525, Traes_4AL_57B7B4A87, Traes_7DL_C7C46033E, Traes_4AS_805AEEE8A, Traes_2AS_82CA9638C, Traes_6DL_00F4706DF, Traes_7AS_4E621A2501, Traes_2BL_7693D5C5F, Traes_7AL_7D63F19F5, EPlTAEG00000003846, Traes_6BS_37ECB1E16, Traes_2BL_4E621A250, Traes_7DL_9A5C0D0A4, Traes_2BL_D14DE0C1A, Traes_2DL_F5ACFE33D, TRAES3BF060400060CFD_g, Traes_3DS_5A3EE1394, Traes_6DL_FE3195208,
TRAES3BF110200050CFD_g, Traes_5AL_0870D5479, Traes_4AS_A18EF31BC2, Traes_1BL_4B3B4FE8F, Traes_4BL_7FE25C6A2, Traes_5DL_4B3B4FE8F, Traes_7AL_83483EC2B, Traes_2AL_25025F27F, Traes_4AS_34DFBA49B, Traes_1AL_E596E2677, Traes_1DS_7F5943333, EPlTAEG00000008445, Traes_5DL_172D87806, TRAES3BF050900050CFD_g, Traes_4DS_D4F07976C1, EPlTAEG00000006825, Traes_3AS_5379B266E, Traes_1DL_33D4C11AB, Traes_1DL_1CD5F98E8, Traes_4BL_9810197AC, Traes_6AL_1C51A2182, TRAES3BF068500080CFD_g, Traes_1BL_B22A6AD01, EPlTAEG00000003059, Traes_2DL_7038B6AC5,
Traes_2BL_0C3ADFA9F, Traes_7AL_E4AC651D8, Traes_3DS_84218E926, Traes_5BS_62E8B62EE, Traes_5BL_92159B5D4, Traes_2DS_0F2500A60, Traes_1DS_31BF24319, Traes_4BL_C4C5A7075, Traes_5DL_371DD7A39, TRAES3BF019900010CFD_g, Traes_5DL_61539C61A, Traes_6BS_4F30ADFDD, EPlTAEG00000004293, Traes_5BS_C7EF934C9, Traes_4BS_5029E8DEF, Traes_7AS_CC66AFE40, Traes_4AS_4EA16E347, Traes_3DL_9594D193C, TRAES3BF025400010CFD_g, Traes_4AL_5D769AED8, Traes_1AS_098F84A6A, Traes_5DS_8E2AF4F8B, Traes_6DL_CFC4DC07B, Traes_2BS_87F23E033, EPlTAEG00000000704,
Traes_5DS_4F07516F7, EPlTAEG00000001125, Traes_2AL_11EFB4639, Traes_2BL_81FAC06A5, Traes_6BS_89E8D55D0, Traes_1DL_24349C07C, Traes_3DL_41D59C45E, Traes_1BL_1557A6E94, TRAES3BF168200010CFD_g, Traes_4AL_CAA85DA5F, Traes_7DS_EEB3007C5, Traes_7BL_BBDBDAB3C, Traes_6AS_6EF7B8338, Traes_2DL_BE754F0C1, EPlTAEG00000003591, Traes_1AS_1A9A87C6A, Traes_5AS_E5FD82E36, Traes_7BL_B5574EA06, Traes_1DS_85E752207, EPlTAEG00000002575, Traes_1BL_BD63909EE, EPlTAEG00000002013, Traes_2DS_142406C48, Traes_7DS_760FDD8CD, Traes_3B_1B0A78EC4,
Traes_7BS_4A7C5EBCB, Traes_5BL_C27E18BAB, EPlTAEG00000000783, Traes_7DS_8D414FB4F, Traes_7DL_CFBA812CB, EPlTAEG00000002669, Traes_6BS_C42F5535F, TRAES3BF020100050CFD_g, Traes_5BS_73AE94403, Traes_6DS_7ECADBFD1, TRAES3BF010700030CFD_g, Traes_5AS_D516C8F17, Traes_5BL_00226E39C, Traes_4AL_F1F38C9A5, Traes_6AL_2223FF410, Traes_3B_0CB962B6E, Traes_5DS_D15319260, EPlTAEG00000001763, Traes_4BS_A82CFD266, Traes_2AL_D4F07976C, Traes_4BS_D5F2D16F0, Traes_2DL_7A912B2E9, Traes_4AL_5320E59A62, Traes_2AL_9EC3226F7, Traes_6DL_0CE0B6493,
Traes_1BS_21C5730C3, Traes_5BL_0C6735099, Traes_5AS_A977349961, Traes_1BS_14D12FE1B, TRAES3BF107700010CFD_TG, EPlTAEG00000001099, Traes_2DL_C31DCF927, Traes_6AL_61AFCF7B0, Traes_2BS_422B8F82D, Traes_4DL_0809F81DA, Traes_2BL_C0DFD3FF7, Traes_6DS_55BD8107C, Traes_4AL_3D689F240, Traes_2BL_A45B91C58, Traes_2AS_C7980E58D, Traes_2DL_50717BF55, Traes_3B_350B8F0DB, EPlTAEG00000005788, Traes_2BS_0A50940A3, EPlTAEG00000005822, Traes_7BS_3EAB59782, EPlTAEG00000000965, Traes_4DL_5578D74E1, Traes_7BL_8B85E9E6F, Traes_2AS_447B49C12,
TRAES3BF058500030CFD_g, Traes_6AL_0C5F4D84E, Traes_3DL_E5CE7F14B, TRAES3BF007300240CFD_g, TRAES3BF024300090CFD_g, Traes_4BL_FA2A383A2, Traes_7BL_74071485F, TRAES3BF083000090CFD_g, TRAES3BF129300010CFD_g, Traes_2BL_5320E59A6, Traes_5AL_A33ADC5F3, Traes_3AL_9439D86BA, Traes_1AS_960D74F64, EPlTAEG00000001222, Traes_6BS_0159CBF63, Traes_2DL_AF092AF67, Traes_4AL_97349C71F, Traes_4AL_D34690DFF, Traes_6DL_92497D630, Traes_2DL_4B06BC921, Traes_4AS_3773FB7EF, Traes_6AS_D4D522CA7, Traes_6AS_B9CE739FF1, Traes_5BS_70B995D32, Traes_2AL_A4DD61C33,
Traes_2BL_15E6FB482, Traes_2BS_584CC2068, Traes_6DS_C8CCAAFEA, Traes_1BS_9FFB9C3E0, Traes_7DS_8012AEEBA, Traes_2BS_CB618F677, EPlTAEG00000004455, Traes_2BL_097A7B03D, Traes_2AL_B006D99BB, Traes_4DL_05711A2B1, Traes_4DL_66E2307871, Traes_3AL_D6308ECE1, Traes_5DL_BA55B0B3A, EPlTAEG00000010183, Traes_3DL_5320E59A6, TRAES3BF097400060CFD_g, Traes_2BL_7D134CBC1, Traes_7BL_4062FFB27, Traes_1AL_830763C49, Traes_2AL_1C8D1F059, Traes_1DL_1FFE8EF0D, EPlTAEG00000009177, Traes_5DL_BFCBF91DE, EPlTAEG00000000579, Traes_1AL_7C3E4A07E,
Traes_6BS_B859ED41D, Traes_5BL_5FEF74B20, Traes_5BS_FA4FB4023, EPlTAEG00000000265, Traes_2AL_C5BB3107D, Traes_3AL_D4F07976C, Traes_7DS_553FF7B75, EPlTAEG00000005388, Traes_7BS_DDB4D7D59, Traes_3AL_796CCD0301, Traes_4AL_D4BA1FC76, Traes_6AS_13B35201B, EPlTAEG00000000327, Traes_1AS_4C784AA40, Traes_4AL_643012653, Traes_3AL_8FC533F1A, Traes_4AS_63D074127, Traes_4DL_CE62F16B1, TRAES3BF024100080CFD_g, Traes_2BL_F44373B20, Traes_7DL_4E621A250, Traes_6BS_4F47E0700, Traes_1AL_B9509537F, Traes_7DS_79E846C91, Traes_5AL_4E621A250,
Traes_6AS_428546CD6, Traes_3DL_E9BD8AA3F, Traes_2BL_1EE2E375F, Traes_2DL_6C83494451, Traes_3DS_42D7170F1, Traes_3DS_96F7D8AB6, Traes_7DL_A3FF03D5A, Traes_5DL_BFD456B9F, TRAES3BF008800060CFD_g, Traes_7AS_B54CE2C73, Traes_2AS_7C177F9DB, Traes_5AL_562384C2D, EPlTAEG00000007896, Traes_2AL_E5DCB4E2E, Traes_5BL_7F0D3CF82, EPlTAEG00000000380, Traes_2AL_FBBF8E526, EPlTAEG00000003507, Traes_5BL_1E30A1704, Traes_5BL_049CEBA72, Traes_5DS_54E3C6084, Traes_4AL_5320E59A61, TRAES3BF007300290CFD_g, TRAES3BF062000020CFD_g, EPlTAEG00000000536,
Traes_2DL_0DF79FB00, EPlTAEG00000001355, Traes_2DS_B2EF44085, Traes_4DL_8CBA4B30A, Traes_2DS_2B76B0E68, Traes_4DS_5363FAB85, TRAES3BF098300020CFD_g, Traes_6DL_73E744F7D, Traes_4DS_149AF313B, Traes_4AL_348E237B5, TRAES3BF096900150CFD_g, Traes_5DL_7D04C8E67, Traes_3DS_58130E58A, Traes_1DS_B5F884A16, Traes_4BL_7DA9F84D0, Traes_3DS_383C767BB, Traes_2DS_17C636DEE, Traes_2DS_E5F0BE5EA, Traes_5DL_C10931D13, Traes_6AS_E011BC5BB, Traes_1AS_2C5BC8547, Traes_2BS_24E1B5A9B, Traes_1BS_9DA08515E, Traes_6BL_FB6315CF8, Traes_5BL_1B226C077,
Traes_3DL_E30A3F848, Traes_7BS_7E4E08910, Traes_2AS_0287FED2F, Traes_5BS_5E8A2DA07, Traes_6DL_BB89C4FC1, EPlTAEG00000001682, Traes_7BL_67780D1D8, Traes_1BL_4E621A250, Traes_5BS_ECA9983E8, Traes_4AL_DED61AE35, Traes_5AL_D4F07976C, Traes_6BS_52F974D70, Traes_7DL_46D42DF68, Traes_1AL_4E24D87DB, Traes_5DL_FAD9C2941, Traes_4BS_DA552798D, EPlTAEG00000003549, EPlTAEG00000005367, Traes_1BL_09C6FEACB, EPlTAEG00000004311, Traes_3DS_3967409DA1, Traes_7BL_3A31FC2C2, Traes_5AL_2712C79C2, Traes_4BS_1794BA59F, Traes_5BL_67E73FC97,
Traes_2DS_B8DAE16C8, Traes_2DS_E4674ECD6, Traes_4AL_B1EF77D9E, Traes_5DL_5CE679E41, Traes_4AL_5319DD7C1, Traes_5DL_584F7A16B, Traes_7DS_9C4E89D6D, Traes_2DL_709C81859, Traes_6DL_275FA4D5F, Traes_5BL_B63FF255C, TRAES3BF086600030CFD_g, EPlTAEG00000006613, Traes_4AS_92497D630, TRAES3BF052500050CFD_g, Traes_5BL_BD7BBFCB0, Traes_1AL_66905FFA1, Traes_3DL_A631E1F0C, Traes_2AL_14C86F69F, TRAES3BF168400200CFD_g, Traes_4BL_9BA5AB82C, Traes_4BS_5AB53033D, Traes_6AS_ACCBA9D69, EPlTAEG00000004429, TRAES3BF007300100CFD_g, Traes_1BL_A4D7C9409,
Traes_2AL_849E6389A, EPlTAEG00000001488, Traes_2BS_100054707, Traes_3AS_DFF241D83, Traes_7AS_317F1D8A8, Traes_5BL_351DCB2F21, Traes_6BL_22DCB4C2A, Traes_2DS_FAF85C3A2, Traes_7DS_83A8CD00B, EPlTAEG00000002797, EPlTAEG00000009185, TRAES3BF171400010CFD_g, EPlTAEG00000009082, Traes_2DS_05E371451, EPlTAEG00000002640, Traes_7BL_3F8A2A721, EPlTAEG00000005028, Traes_6BL_87541F65D, Traes_5BL_B3B9DFFD0, Traes_4DS_CC80A989B, Traes_6BS_B045E76E7, Traes_2BL_BFA75D761, EPlTAEG00000002225, EPlTAEG00000001169, Traes_4DS_82B77BE7E,
Traes_7BL_8312EAB48, TRAES3BF048900060CFD_g, Traes_4AL_A11163BB8, Traes_2DL_4F270E3B3, Traes_6AS_0520AAF4F, Traes_5AL_46A8C76DD, Traes_7BS_3F214AB4B, Traes_4BL_AA84A8CE0, Traes_6BS_BFAD78604, EPlTAEG00000010017, Traes_4AS_50C9B363A, Traes_2BL_91F9836DC, Traes_6BL_2546C9F2A, Traes_2BL_68622D93C, Traes_6DS_17B737547, EPlTAEG00000005758, Traes_7AL_677F233CE, Traes_7DL_03115B345, Traes_6AS_3E7F31AC9, Traes_1DS_EA37BCF96, Traes_1BS_D5F7B2585, Traes_7AS_9500E68F8, Traes_4BL_9A65F7C8B, Traes_5AS_AE3DD00CB, Traes_7DL_62ADC1432,
Traes_5BS_B4E639702, Traes_1DL_797D879AB, Traes_6BS_4B40F6372, Traes_7AL_9D1BEACC0, TRAES3BF057400100CFD_g, Traes_2BL_A94143EB81, Traes_5DL_343B8A525, Traes_2BL_94804DAEE, Traes_6AL_6099A61F0, EPlTAEG00000001715, EPlTAEG00000008521, Traes_5DL_6997BB646, TRAES3BF030600020CFD_g, Traes_2AS_B5CB0D677, Traes_5AS_895D97F6E, Traes_6AS_6950CCDF4, Traes_3AS_FD2CCD570, Traes_4DS_20DB106A4, Traes_5BS_5E0E72FDB, Traes_4AL_E44C6DAD41, Traes_1AS_5A75D2276, Traes_2BL_495EAC296, Traes_4AL_E5490C0D0, Traes_1BL_7C7380133, Traes_5AS_C7D284CC1,
Traes_4DS_DD567B06C, Traes_1AL_3F8AD9D48, Traes_3DL_67B0AAC93, Traes_7AL_6BDC0C3EA, Traes_4AL_631CCA6F0, Traes_2DL_5B5389B32, Traes_6AL_FCD0BF6E9, Traes_2DS_4DEB4BB3D, TRAES3BF010100010CFD_g, TRAES3BF072500050CFD_g, Traes_4AL_26308ED6D, Traes_2BL_1E90CD26D, Traes_6AS_C46566262, Traes_4AL_482E04413, Traes_3AL_0A528281C, Traes_4BS_47E114CA4, Traes_4BS_A86213875, Traes_2AS_4E621A250, Traes_2BL_EE22FBE18, Traes_5DL_DC9463BD7, EPlTAEG00000005551, Traes_6DS_A31EA9E68, Traes_4DL_CCBEC734A, Traes_1AL_E7E81315A, Traes_4DL_9C0E4E89C,
Traes_1AL_C8591FD90, Traes_2BS_D7A73A455, EPlTAEG00000001443, Traes_7DL_91FF2E2DB, Traes_2AL_94609056C, Traes_2BL_D6999CBD9, Traes_3AL_ADC323A41, Traes_6DS_4B55F4A4A, Traes_2BL_E0C8D7CCE1, Traes_6BS_349532C1A, Traes_6BL_03A0BFF9D, Traes_3DL_880C67AFC, Traes_2AS_FD9DC88CA1, Traes_6DS_D6EEC8931, EPlTAEG00000010071, Traes_6AL_2C6471F13, Traes_3DL_30B0B4CA4, Traes_4BL_2BF8B1666, Traes_3AS_256A57167, Traes_4AL_7F1220546, Traes_2BL_E8E0C4401, Traes_2AL_967DD95123, Traes_2DS_F6D6A3F7A, Traes_2BS_B7DEF4B56, Traes_6AS_A31FA5562,
Traes_6DL_340B35395, Traes_1AL_630203F59, Traes_4DL_18ABDFE0C, Traes_2DL_45AE8A157, Traes_5AL_DF44499A6, Traes_7DS_15727C232, Traes_6BS_FC8F1FAFE, TRAES3BF032000020CFD_TG, Traes_1DS_62FDD3493, TRAES3BF067100010CFD_TG, EPlTAEG00000006501, Traes_1DL_49D55FBB1, TRAES3BF182000030CFD_g, EPlTAEG00000002458, Traes_5AL_2F93FD88F, TRAES3BF099800020CFD_NCG, Traes_1BL_8EDD57822, Traes_2AL_BA09B1B22, Traes_5DL_ACDE7FA74, TRAES3BF110100140CFD_g, EPlTAEG00000009446, Traes_7BL_A0D4953A2, TRAES3BF060200100CFD_g, Traes_7DL_F842DB269, Traes_6BS_9D52B9A62
